Organism: Phyllostachys edulis
Source: MapMan bin assignment (PLAZA 5.0)

Component IMP1 (2):
PH02Gene43342, PH02Gene45283

Component IMP2 (3):
PH02Gene11018, PH02Gene48947, PH02Gene28866

MapMan bin: Protein modification > targeting peptide maturation > mitochondrion > IMP inner mitochondrial membrane signal peptidase heterodimer
Identifier: 18.11.2.1
Parent bin: Protein modification > targeting peptide maturation > mitochondrion
Child terms with annotated genes: Protein modification > targeting peptide maturation > mitochondrion > IMP inner mitochondrial membrane signal peptidase heterodimer > component IMP1 (2); Protein modification > targeting peptide maturation > mitochondrion > IMP inner mitochondrial membrane signal peptidase heterodimer > component IMP2 (3)
